Thiamine diphosphate biosynthesis in Candidatus Velamenicoccus archaeovorus

Class: Cofactor biosynthesis. Proteins placed by automatic annotation (unreviewed entries).

Sub-pathway: thiamine phosphate from 4-amino-2-methyl-5-diphosphomethylpyrimidine and 4-methyl-5-(2-phosphoethyl)-thiazole
Step 1 of 1: thiamine phosphate synthase (EC 2.5.1.3). Genes: thiE (BU251_03765, A0A410P455)
  2-[(2R,5Z)-2-carboxy-4-methylthiazol-5(2H)-ylidene]ethyl phosphate + 4-amino-2-methyl-5-(diphosphooxymethyl)pyrimidine + 2 H(+) = thiamine phosphate + CO2 + diphosphate [RHEA:47844]
  2-(2-carboxy-4-methylthiazol-5-yl)ethyl phosphate + 4-amino-2-methyl-5-(diphosphooxymethyl)pyrimidine + 2 H(+) = thiamine phosphate + CO2 + diphosphate [RHEA:47848]
  4-methyl-5-(2-phosphooxyethyl)-thiazole + 4-amino-2-methyl-5-(diphosphooxymethyl)pyrimidine + H(+) = thiamine phosphate + diphosphate [RHEA:22328]

Sub-pathway: thiamine diphosphate from thiamine phosphate
Step 1 of 1: thiamine-phosphate kinase (EC 2.7.4.16). Genes: thiL (BU251_06095, A0A410P5C4)
  thiamine phosphate + ATP = thiamine diphosphate + ADP [RHEA:15913]

Not placed at a step:
Member: sulfide-dependent adenosine diphosphate thiazole synthase (EC 2.4.2.59). Genes: thi4 (BU251_06310, A0A410P5X6), thi4 (BU251_06360, A0A410P765)
  hydrogen sulfide + glycine + NAD(+) = ADP-5-ethyl-4-methylthiazole-2-carboxylate + nicotinamide + 3 H2O + H(+) [RHEA:55704]
